Organism: Cardamine hirsuta
Source: MapMan bin assignment (PLAZA 5.0)

Group-I (11):
CARHR024530, CARHR053180, CARHR063230, CARHR079850, CARHR082210, CARHR101810, CARHR138990, CARHR183850, CARHR221920, CARHR267960, CARHR280120

Group-II (4):
CARHR031110 CARHR116660 CARHR205410 CARHR271970

MapMan bin: Cytoskeleton organisation > microfilament network > actin polymerisation > formin actin filament elongation factor activities
Identifier: 20.2.2.6
Parent bin: Cytoskeleton organisation > microfilament network > actin polymerisation
Child terms with annotated genes: Cytoskeleton organisation > microfilament network > actin polymerisation > formin actin filament elongation factor activities > group-I formin (11); Cytoskeleton organisation > microfilament network > actin polymerisation > formin actin filament elongation factor activities > group-II formin (4)
